Beta-alanine biosynthesis in Antrostomus carolinensis

Class: Amino-acid biosynthesis. Proteins placed by automatic annotation (unreviewed entries).

Member: dihydropyrimidine dehydrogenase (NADP(+)) (EC 1.3.1.2). Genes: N321_06726 (A0A094MI68)
  5,6-dihydrothymine + NADP(+) = thymine + NADPH + H(+) [RHEA:58284]
  5,6-dihydrouracil + NADP(+) = uracil + NADPH + H(+) [RHEA:18093]
